Malonyl-CoA biosynthesis in Paenibacillus pasadenensis

Class: Lipid metabolism. Proteins placed by automatic annotation (unreviewed entries).

Sub-pathway: malonyl-CoA from acetyl-CoA
Step 1 of 1: biotin carboxylase (EC 6.3.4.14). Genes: B8V81_3981 (A0A2N5N5H0)
  N(6)-biotinyl-L-lysyl-[protein] + hydrogencarbonate + ATP = N(6)-carboxybiotinyl-L-lysyl-[protein] + ADP + phosphate + H(+) [RHEA:13501]
Step 1 of 1: acetyl-CoA carboxytransferase (EC 2.1.3.15). Genes: accD (B8V81_1223, A0A2N5N9J3), accA (B8V81_1222, A0A2N5N9J7)
  N(6)-carboxybiotinyl-L-lysyl-[protein] + acetyl-CoA = N(6)-biotinyl-L-lysyl-[protein] + malonyl-CoA [RHEA:54728]
